# Salmonella enterica subsp. enterica serovar Dublin

Carbohydrate-active enzymes of this genome, by CAZy family (locus or protein name [GenBank protein]).
Taxonomy ID: 98360
Lineage: cellular organisms; Bacteria; Pseudomonadati; Pseudomonadota; Gammaproteobacteria; Enterobacterales; Enterobacteriaceae; Salmonella; Salmonella enterica; Salmonella enterica subsp. enterica
Glycoside Hydrolases (GH) in 50 proteins; GlycosylTransferases (GT) in 42 proteins; Carbohydrate Esterases (CE) in 3 proteins; Carbohydrate-Binding Modules (CBM) in 12 proteins

GH1
  SDSC_31501 (BglA) [CDS69962.1]
  SDSC_39171 [CDS71222.1]
GH3
  SDSC_22871 (BglX) [CDS68520.1]
  SDSC_19221 (NagZ) [CDS67902.1]
GH4
  SDSC_44211 (MelA) [CDS71675.1]
  SDSC_17861 (CelF) [CDS67690.1]
GH8
  SDSC_37401 (YhjM) [CDS70992.1]
GH13
  SDSC_15411 [CDS67271.1]
  SDSC_45631 (TreC) [CDS71806.1]
  SDSC_37971 (MalS) [CDS71079.1]
  SDSC_10271 (AmyA) [CDS66480.1]
GH18+CBM5
  SDSC_47651 [CDS71968.1]
GH19
  SDSC_11861 (fragment) [CDS66726.1]
  SDSC_08321 [CDS66183.1]
GH19+CBM73
  SDSC_50051 [CDS72186.1]
GH23
  SDSC_27191 (YfhD) [CDS69239.1]
  SDSC_29501 (IagB) [CDS69628.1]
  SDSC_32131 (MltC) [CDS70080.1]
  SDSC_12761 (MltE) [CDS66862.1]
  SDSC_47281 (SlT) [CDS71933.1]
GH23+CBM50+CBM50
  SDSC_00071 (MltD) [CDS64818.1]
GH24
  SDSC_03671 [CDS65416.1]
  SDSC_37261 (fragment) [CDS70971.1]
  SDSC_11531 (NucD) [CDS66670.1]
  SDSC_28101 [CDS69395.1]
GH31
  SDSC_41431 (YihQ) [CDS71427.1]
  SDSC_47921 [CDS71992.1]
  SDSC_38871 [CDS71197.1]
GH37
  SDSC_37241 (TreF) [CDS70968.1]
  SDSC_12791 (TreA) [CDS66868.1]
GH43
  SDSC_49081 [CDS72098.1]
GH73
  SDSC_37951 (BaX) [CDS71077.1]
  SDSC_19511 (FlgJ) [CDS67951.1]
GH77
  SDSC_36321 (MalQ) [CDS70794.1]
GH90
  SDSC_03881 [CDS65447.1]
GH102
  SDSC_30791 (MltA) [CDS69846.1]
GH103
  SDSC_29011 (MltB) [CDS69542.1]
GH104
  SDSC_20401 [CDS68109.1]
GH105
  SDSC_10801 [CDS66553.1]
GH108
  SDSC_47631 [CDS71966.1]
GH127
  SDSC_38131 [CDS71114.1]
GH186
  SDSC_19841 (MdoG) [CDS68013.1]
  SDSC_14751 (MdoD) [CDS67165.1]
GHnc
  SDSC_39351 [CDS71240.1]
  SDSC_19331 [CDS67922.1]
GT1
  SDSC_28381 (IroB) [CDS69440.1]
GT2
  SDSC_38431 [CDS71156.1]
  SDSC_22251 (WcaE) [CDS68415.1]
  SDSC_03981 (GtrB) [CDS65458.1]
  SDSC_37421 (YhjO) [CDS70995.1]
  SDSC_19831 (MdoH) [CDS68009.1]
  SDSC_03901 [CDS65450.1]
  SDSC_24231 (PmrF) [CDS68744.1]
  SDSC_22291 (WcaA) [CDS68423.1]
  SDSC_21981 (RfbN) [CDS68363.1]
  SDSC_22001 (RfbV) [CDS68368.1]
GT4
  SDSC_38601 (RfaG) [CDS71171.1]
  SDSC_38571 (RfaB) [CDS71168.1]
  SDSC_22201 (WcaI) [CDS68404.1]
  SDSC_22141 (WcaL) [CDS68394.1]
  SDSC_21991 (RfbU) [CDS68365.1]
  SDSC_38501 (RfaK) [CDS71163.1]
GT5
  SDSC_36531 (GlgA) [CDS70839.1]
GT8
  SDSC_38531 (RfaJ) [CDS71166.1]
  SDSC_38561 (RfaI) [CDS71167.1]
GT9
  SDSC_38481 (RfaC) [CDS71161.1]
  SDSC_38611 (RfaQ) [CDS71172.1]
  SDSC_38471 (RfaF) [CDS71160.1]
GT19
  SDSC_50011 (LpxB) [CDS72182.1]
GT20
  SDSC_10611 (OtsA) [CDS66528.1]
GT26
  SDSC_40601 (RffM) [CDS71351.1]
GT28
  SDSC_48861 (MurG) [CDS72076.1]
GT30
  SDSC_38621 (KdtA) [CDS71173.1]
GT35
  SDSC_36521 (GlgP) [CDS70836.1]
  SDSC_36331 (MalP) [CDS70799.1]
GT51
  SDSC_49551 (MrcB) [CDS72141.1]
  SDSC_34371 (MtgA) [CDS70454.1]
  SDSC_26771 (PbpC) [CDS69175.1]
  SDSC_36101 (MrcA) [CDS70756.1]
GT56
  SDSC_40581 [CDS71349.1]
GT83
  SDSC_24261 (PqaB) [CDS68748.1]
GT119
  SDSC_48851 (FtsW) [CDS72075.1]
  SDSC_04781 (MrdB) [CDS65590.1]
GT120
  SDSC_40591 (RffT) [CDS71350.1]
GT121
  SDSC_38491 (RfaL) [CDS71162.1]
GTnc
  SDSC_22271 (WcaC) [CDS68419.1]
  SDSC_42871 [CDS71558.1]
CE8
  SDSC_06121 (YbhC) [CDS65816.1]
CE9
  SDSC_05171 (NagA) [CDS65663.1]
CE11
  SDSC_48921 (LpxC) [CDS72082.1]
CBM34+GH13
  SDSC_01741 (MalZ) [CDS65099.1]
CBM48+GH13
  SDSC_36551 (GlgX) [CDS70843.1]
  SDSC_15401 [CDS67270.1]
  SDSC_36561 (GlgB) [CDS70845.1]
  SDSC_15421 (GlgX) [CDS67273.1]
CBM50
  SDSC_31351 [CDS69936.1]
  SDSC_11031 (YebA) [CDS66594.1]
  SDSC_28651 (YgaU) [CDS69482.1]
  SDSC_30011 (NlpD) [CDS69715.1]